EMBL GEMs Lutispora thermophila DSM 19022: Alternate Carbon Metabolism
Organism: Lutispora thermophila DSM 19022
60 reactions and 48 genes.
The model file names no subsystems; reactions are grouped by the subsystem or pathway that their identifiers have in BiGG, VMH, KEGG or MetaCyc, so a group may be only a fragment of its pathway.

reaction | equation | compartment | EC | gene rule | PMID
S-Propane-1,2-diol facilitated transport | (S)-Propane-1,2-diol [extracellular space] <-> (S)-Propane-1,2-diol [cytosol] | several | - | - | -
Lacaldehyde reductase (S-propane-1,2-diol forming) | H+ + L-Lactaldehyde + NADH <-> (S)-Propane-1,2-diol + NAD+ | cytosol | 1.1.1.77 | WP_073025086.1 | -
2hh24dd hydratase | H2O + 2-Hydroxyhepta-2-4-dienedioate -> 2,4-Dihydroxyhept-2-enedioate | cytosol | - | WP_073025992.1 | -
2,4-dihydroxyhept-2-ene-1,7-dioic acid aldolase | 2,4-Dihydroxyhept-2-enedioate -> Pyruvate + Succinic semialdehyde | cytosol | 4.1.2.52 | - | -
Acetyl-CoA:acetoacetyl-CoA transferase | Acetoacetate + Acetyl-CoA -> Acetoacetyl-CoA + Acetate | cytosol | 2.8.3.8 | WP_073023266.1 and WP_073023268.1 | -
N-acetylmuramate 6-phosphate hydrolase | N-acetylmuramate 6-phosphate + H2O -> N-Acetyl-D-glucosamine 6-phosphate + D-Lactate | cytosol | 4.2.1.126 | - | -
N-acetylglucosamine-6-phosphate deacetylase | N-Acetyl-D-glucosamine 6-phosphate + H2O -> Acetate + D-Glucosamine 6-phosphate | cytosol | 3.5.1.25 | WP_073026357.1 | -
N-acetylmannosamine 6-phosphate epimerase | N-Acetyl-D-mannosamine 6-phosphate <-> N-Acetyl-D-glucosamine 6-phosphate | cytosol | 5.1.3.9 | - | -
Alcohol dehydrogenase (butanol) | NAD+ + Butanol <-> Butanal + H+ + NADH | cytosol | 1.1.1, 1.1.1.- | WP_084524335.1 | -
Butyraldehyde:ferredoxin oxidoreductase | Butanal + H2O + Ferredoxin (oxidized form 4:2) <-> Butyrate (n-C4:0) + 3 H+ + Ferredoxin (reduced form 4:2) | cytosol | - | - | -
Acetyl-CoA:butyrate-CoA transferase | Acetyl-CoA + Butyrate (n-C4:0) -> Acetate + Butanoyl-CoA | cytosol | 2.8.3.8 | WP_073023266.1 and WP_073023268.1 | -
Pyruvate synthase | 2-Oxobutanoate + CoA + Ferredoxin (oxidized form 4:2) <-> CO2 + H+ + Propanoyl-CoA + Ferredoxin (reduced form 4:2) | cytosol | - | WP_073027205.1 and WP_073027207.1 and WP_073027209.1 and WP_073027211.1 | -
4-methyl-2-oxopentaoate dehydrogenase (ferredoxin) | 4-Methyl-2-oxopentanoate + CoA + Ferredoxin (oxidized form 4:2) <-> CO2 + H+ + Isovaleryl-CoA + Ferredoxin (reduced form 4:2) | cytosol | - | WP_073027205.1 and WP_073027207.1 and WP_073027209.1 and WP_073027211.1 | -
3-methyl-2-oxobutanoate dehydrogenase (ferredoxin) | 3-Methyl-2-oxobutanoate + CoA + Ferredoxin (oxidized form 4:2) <-> CO2 + H+ + Isobutyryl-CoA + Ferredoxin (reduced form 4:2) | cytosol | - | WP_073027205.1 and WP_073027207.1 and WP_073027209.1 and WP_073027211.1 | -
3-methyl-2-oxopentanoate dehydrogenase (ferredoxin) | (S)-3-Methyl-2-oxopentanoate + CoA + Ferredoxin (oxidized form 4:2) <-> CO2 + H+ + 2-Methylbutanoyl-CoA + Ferredoxin (reduced form 4:2) | cytosol | - | WP_073027205.1 and WP_073027207.1 and WP_073027209.1 and WP_073027211.1 | -
Phosphate acetyltransferase | Phosphate + Propanoyl-CoA -> CoA + Propanoyl phosphate | cytosol | 2.3.1.8 | - | -
Propionate kinase | ADP + Propanoyl phosphate <-> ATP + Propionate (n-C3:0) | cytosol | 2.7.2.15 | WP_073026263.1 | -
Allantoate amidohydrolase | Allantoate + 2 H+ + 2 H2O -> CO2 + 2 Ammonium + (-)-Ureidoglycolate | cytosol | 3.5.3.9 | - | -
N-acetyl-D-mannosamine kinase | N-Acetyl-D-mannosamine + ATP -> N-Acetyl-D-mannosamine 6-phosphate + ADP + H+ | cytosol | 2.7.1.60 | - | -
L-fucose isomerase | D Arabinose <-> D-Ribulose | cytosol | 5.3.1.3 | WP_073025950.1 | -
L-arabinose isomerase | L-Arabinose <-> L-Ribulose | cytosol | 5.3.1.4 | - | -
L-ribulokinase (L-ribulose) | ATP + L-Ribulose -> ADP + H+ + L-Ribulose 5-phosphate | cytosol | 2.7.1.16 | - | -
L-ribulose-phosphate 4-epimerase | L-Ribulose 5-phosphate <-> D-Xylulose 5-phosphate | cytosol | 5.1.3.4 | WP_073025805.1 | -
Arginine deiminase | L-Arginine + H2O -> L-Citrulline + Ammonium | cytosol | 3.5.3.6 | WP_073024219.1 or WP_073026614.1 | -
3,5-cyclic-nucleotide phosphodiesterase | H2O + Cyclic diguanosine monophosphate -> H+ + 5-Phosphoguanylyl(3->5)guanosine | cytosol | - | WP_073023310.1 or WP_073023372.1 or WP_073023981.1 or WP_073024226.1 or WP_073024485.1 or WP_073025177.1 or WP_073025381.1 or WP_073026736.1 or WP_084524327.1 | -
Beta-fructofuranosidase | H2O + Sucrose 6-phosphate -> D-Fructose + D-Glucose 6-phosphate | cytosol | 3.2.1.26 | WP_073024680.1 | -
Hexokinase (D-fructose:ATP) | ATP + D-Fructose -> ADP + D-Fructose 6-phosphate + H+ | cytosol | 2.7.1.4 | - | -
Mannose-6-phosphate isomerase | D-Mannose 6-phosphate <-> D-Fructose 6-phosphate | cytosol | 5.3.1.8 | WP_073025284.1 | -
Xylose isomerase | D-Glucose <-> D-Fructose | cytosol | 5.3.1.5 | - | -
A-galactosidase (melibiose) | H2O + Melibiose -> D-Galactose + D-Glucose | cytosol | 3.2.1.22 | - | -
Galactokinase | ATP + D-Galactose <-> ADP + Alpha-D-Galactose 1-phosphate + H+ | cytosol | 2.7.1.6 | - | -
UDPglucose--hexose-1-phosphate uridylyltransferase | Alpha-D-Galactose 1-phosphate + UDPglucose <-> D-Glucose 1-phosphate + UDPgalactose | cytosol | 2.7.7.12 | - | -
UDPglucose 4-epimerase | UDPglucose <-> UDPgalactose | cytosol | 5.1.3.2 | WP_073024942.1 | -
Galactitol-1-phosphate dehydrogenase | Galactitol 1-phosphate + NAD+ <-> H+ + NADH + D-Tagatose 6-phosphate | cytosol | 1.1.1.251, 1.1.1. | - | -
Phosphofructokinase | ATP + D-Tagatose 6-phosphate -> ADP + H+ + D-Tagatose 1,6-biphosphate | cytosol | 2.7.1.56 | WP_073027378.1 | -
Tagatose-bisphosphate aldolase | D-Tagatose 1,6-biphosphate <-> Dihydroxyacetone phosphate + Glyceraldehyde 3-phosphate | cytosol | 4.1.2.40 | - | -
Glycerol-3-phosphate dehydrogenase (NADP) | Glycerol 3-phosphate + NADP+ <-> Dihydroxyacetone phosphate + H+ + NADPH | cytosol | 1.1.1.94 | WP_073024931.1 | -
Glycerol dehydrogenase | Glycerol + NAD+ -> Dihydroxyacetone + H+ + NADH | cytosol | 1.1.1.6 | WP_073025074.1 | -
Glycerol kinase | ATP + Glycerol -> ADP + Glycerol 3-phosphate + H+ | cytosol | 2.7.1.30 | WP_073024584.1 | -
3-hydroxyadipyl-CoA dehydrogenase (NAD+) | (3S)-3-Hydroxyadipyl-CoA + NAD+ <-> H+ + NADH + 3-Oxoadipyl-CoA | cytosol | 1.1.1.35 | - | -
Hydroxypyruvate isomerase | Hydroxypyruvate <-> 2-Hydroxy-3-oxopropanoate | cytosol | 5.3.1.22 | WP_073026756.1 | -
Tartronate semialdehyde reductase | 2-Hydroxy-3-oxopropanoate + H+ + NADH <-> (R)-Glycerate + NAD+ | cytosol | 1.1.1.60 | - | -
Hydroxypyruvate reductase (NADH) | H+ + Hydroxypyruvate + NADH -> (R)-Glycerate + NAD+ | cytosol | 1.1.1.81 | WP_073025617.1 | -
Acetyl-CoA:hexanoate-CoA transferase | Acetyl-CoA + Hexanoate (n-C6:0) -> Acetate + Hexanoyl-CoA (n-C6:0CoA) | cytosol | 2.8.3.8 | WP_073023266.1 and WP_073023268.1 | -
Ketoinositol reductase | Myo-Inositol + NADP+ <-> H+ + NADPH + 2-Inosose | cytosol | - | WP_073024524.1 or WP_073026758.1 | -
Lactaldehyde dehydrogenase | H2O + L-Lactaldehyde + NAD+ -> 2 H+ + L-Lactate + NADH | cytosol | 1.2.1.22 | WP_084524335.1 | -
Methylmalonyl-CoA mutase | Succinyl-CoA -> (R)-Methylmalonyl-CoA | cytosol | 5.4.99.2 | WP_073026409.1 and WP_073026410.1 | -
Methylmalonyl-CoA epimerase | (R)-Methylmalonyl-CoA <-> (S)-Methylmalonyl-CoA | cytosol | 5.1.99.1 | WP_073026412.1 | -
Methylmalonyl-CoA decarboxylase | H+ + (S)-Methylmalonyl-CoA -> CO2 + Propanoyl-CoA | cytosol | 4.1.1.9 | - | -
Phosphoglycolate phosphatase | 2-Phosphoglycolate + H2O -> Glycolate + Phosphate | cytosol | 3.1.3.18 | WP_073025064.1 or WP_073025257.1 or WP_073026447.1 | -
Glycolate oxidase | 2-Demethylmenaquinone 8 + Glycolate -> 2-Demethylmenaquinol 8 + Glyoxylate | cytosol | - | - | -
Phosphomannomutase | D-Mannose 1-phosphate <-> D-Mannose 6-phosphate | cytosol | 5.4.2.8 | WP_073024458.1 or WP_084524338.1 | -
Mannose 6-phosphate phosphatase | H2O + D-Mannose 6-phosphate -> D-Mannose + Phosphate | cytosol | - | WP_073025489.1 | -
Hexokinase (D-mannose:ATP) | ATP + D-Mannose -> ADP + H+ + D-Mannose 6-phosphate | cytosol | 2.7.1.7 | - | -
Phosphopentomutase | Alpha-D-Ribose 1-phosphate <-> Alpha-D-Ribose 5-phosphate | cytosol | 5.4.2, 5.4.2.2, 5.4.2.7 | WP_073025968.1 | -
Phosphopentomutase 2 (deoxyribose) | 2-Deoxy-D-ribose 1-phosphate <-> 2-Deoxy-D-ribose 5-phosphate | cytosol | 5.4.2.7 | WP_073025968.1 | -
Deoxyribose-phosphate aldolase | 2-Deoxy-D-ribose 5-phosphate -> Acetaldehyde + Glyceraldehyde 3-phosphate | cytosol | 4.1.2.4 | WP_073025846.1 | -
Aldehyde dehydrogenase (acetaldehyde, NAD) | Acetaldehyde + H2O + NAD+ -> Acetate + 2 H+ + NADH | cytosol | 1.2.1.5 | WP_073025086.1 | -
Ribokinase | ATP + D-Ribose -> ADP + H+ + Alpha-D-Ribose 5-phosphate | cytosol | 2.7.1.15 | WP_073025191.1 or WP_084524471.1 | -
Sucrose hydrolyzing enzyme | H2O + Sucrose -> D-Fructose + D-Glucose | cytosol | 3.2.1.48 | WP_073024680.1 | -

Genes: WP_073025992.1, WP_073023266.1, WP_073023268.1, WP_073026357.1, WP_084524335.1, WP_073025086.1, WP_073025950.1, WP_073024219.1, WP_073026614.1, WP_073023310.1, WP_073023372.1, WP_073023981.1, WP_073024226.1, WP_073024485.1, WP_073025177.1, WP_073025381.1, WP_073026736.1, WP_084524327.1, WP_073025846.1, WP_073024680.1, WP_073024931.1, WP_073025074.1, WP_073024584.1, WP_073026756.1, WP_073025617.1, WP_073024524.1, WP_073026758.1, WP_073025284.1, WP_073026412.1, WP_073026409.1, WP_073026410.1, WP_073025489.1, WP_073027378.1, WP_073025064.1, WP_073025257.1, WP_073026447.1, WP_073024458.1, WP_084524338.1, WP_073027205.1, WP_073027207.1, WP_073027209.1, WP_073027211.1, WP_073026263.1, WP_073025968.1, WP_073025191.1, WP_084524471.1, WP_073025805.1, WP_073024942.1